Glycerol degradation via glycerol kinase pathway in Companilactobacillus heilongjiangensis

Class: Polyol metabolism. Proteins placed by automatic annotation (unreviewed entries).

Sub-pathway: sn-glycerol 3-phosphate from glycerol
Step 1 of 1: glycerol kinase (EC 2.7.1.30). Genes: glpK (JP39_00230, A0A0K2L9G3), glpK (JP39_09130, A0A0K2LDX8), glpK (JP39_09135, A0A0K2LE77)
  glycerol + ATP = sn-glycerol 3-phosphate + ADP + H(+) [RHEA:21644]
